Protein biosynthesis > ribosome biogenesis > large ribosomal subunit (LSU) > LSU processome > pre-60S ribosomal subunit nuclear assembly > regulatory GTPase (NOG1)
Brassica oleracea, MapMan bin assignment (PLAZA 5.0)

Identifier: 17.1.2.2.1.14
Parent bin: Protein biosynthesis > ribosome biogenesis > large ribosomal subunit (LSU) > LSU processome > pre-60S ribosomal subunit nuclear assembly

Genes assigned to this bin (3):
- BolC5t29072H
- BolC8t46950H
- BolC5t29592H
